# Bifidobacterium animalis subsp. lactis H3

Carbohydrate-active enzymes of this genome, by CAZy family (locus or protein name [GenBank protein]).
Taxonomy ID: 302911
Lineage: cellular organisms; Bacteria; Bacillati; Actinomycetota; Actinomycetes; Bifidobacteriales; Bifidobacteriaceae; Bifidobacterium; Bifidobacterium animalis
Glycoside Hydrolases (GH) in 38 proteins; GlycosylTransferases (GT) in 34 proteins; Carbohydrate Esterases (CE) in 4 proteins; Carbohydrate-Binding Modules (CBM) in 11 proteins

GH1 (1): NC88_00750 [QRI05515.1]
GH2 (2): NC88_02390 [QRI05811.1]; NC88_01340 [QRI06152.1]
GH3 (3): NC88_05095 [QRI04870.1]; NC88_07685 [QRI05315.1]; NC88_00230 [QRI05422.1]
GH5+CBM10 (1): NC88_07220 [QRI05243.1]
GH13 (7): NC88_05625 [QRI04960.1]; NC88_07755 [QRI05328.1]; NC88_04600 (fragment) [QRI04789.1]; NC88_00680 [QRI05502.1]; NC88_07250 [QRI05247.1]; NC88_04735 [QRI04810.1]; NC88_04595 (fragment) [QRI04788.1]
GH25 (2): NC88_07520 [QRI05287.1]; NC88_07515 [QRI06254.1]
GH30 (2): NC88_07065 [QRI05217.1]; NC88_00255 [QRI05426.1]
GH32 (1): NC88_06200 [QRI05066.1]
GH36 (3): NC88_07925 [QRI05352.1]; NC88_07900 [QRI05349.1]; NC88_07620 [QRI05303.1]
GH42 (2): NC88_00260 [QRI05427.1]; NC88_02425 [QRI05818.1]
GH43 (1): NC88_02565 [QRI05841.1]
GH43+CBM91 (2): NC88_02605 [QRI05849.1]; NC88_02590 [QRI05846.1]
GH51 (1): NC88_00315 [QRI05438.1]
GH77 (2): NC88_07760 (MalQ) [QRI05329.1]; NC88_01865 (MalQ) [QRI05713.1]
GH94 (1): NC88_07080 (fragment) [QRI06240.1]
GH127 (1): NC88_07870 [QRI05344.1]
GHnc (1): NC88_06830 [QRI05173.1]
GT1 (2): NC88_06980 (fragment) [QRI05200.1]; NC88_06985 (fragment) [QRI05201.1]
GT2 (16): NC88_06995 [QRI05203.1]; NC88_06910 [QRI06237.1]; NC88_02470 [QRI05823.1]; NC88_06755 [QRI05160.1]; NC88_06885 [QRI05184.1]; NC88_06850 [QRI05177.1]; NC88_07490 [QRI06253.1]; NC88_06890 [QRI05185.1]; NC88_06900 [QRI05187.1]; NC88_07510 [QRI05286.1]; NC88_07560 [QRI05292.1]; NC88_06935 [QRI05192.1]; NC88_06990 [QRI05202.1]; NC88_07495 [QRI05283.1]; NC88_06875 [QRI05182.1]; NC88_02460 [QRI05821.1]
GT4 (4): NC88_03055 [QRI05933.1]; NC88_04415 (GlgA) [QRI06189.1]; NC88_04095 [QRI06182.1]; NC88_05470 [QRI04933.1]
GT5 (1): NC88_00890 [QRI05541.1]
GT28 (1): NC88_05985 (MurG) [QRI05025.1]
GT35 (1): NC88_00370 [QRI05449.1]
GT39 (1): NC88_07660 [QRI05311.1]
GT51 (2): NC88_01085 [QRI05576.1]; NC88_06770 [QRI05163.1]
GT111 (1): NC88_06905 [QRI05188.1]
GT119 (2): NC88_05990 [QRI05026.1]; NC88_00425 [QRI05459.1]
GT127 (1): NC88_06895 [QRI05186.1]
GTnc (2): NC88_06915 [QRI05189.1]; NC88_04980 [QRI04850.1]
CE2 (1): NC88_00745 [QRI05514.1]
CE4 (2): NC88_00850 [QRI05533.1]; NC88_00625 [QRI06142.1]
CE20 (1): NC88_02595 [QRI05847.1]
CBM23 (2): NC88_00060 (fragment) [QRI05391.1]; NC88_00065 [QRI05392.1]
CBM48+GH13 (5): NC88_04855 (GlgX) [QRI06204.1]; NC88_04945 (GlgB) [QRI04844.1]; NC88_07735 [QRI05325.1]; NC88_04590 (fragment) [QRI06192.1]; NC88_01880 (GlgX) [QRI05716.1]
CBM50 (1): NC88_06050 [QRI05038.1]